A KEGG organism pathway
Organism: Actinokineospora sp. UTMC 2448 (Prokaryotes > Bacteria > Actinomycetota > Actinokineospora)
Projected from a reference pathway through KEGG orthologs, so not all of it need apply to this organism.

Genes:
* ykoV (Actkin_04513): putative DNA repair protein YkoV [K10979]
* ykoU_4 (Actkin_05286): putative ATP-dependent DNA ligase YkoU [K01971; EC 6.5.1.1]

Name of this pathway: Non-homologous end-joining - Actinokineospora sp. UTMC 2448
KEGG pathway actu03450
Class: Genetic Information Processing > Replication and repair
